Disease: Macrocephaly
Species: Mus musculus
Database: Rat Genome Database disease ontology annotations
Description: A congenital abnormality in which the occipitofrontal circumference is greater than two standard deviations above the mean for a given age. It is associated with HYDROCEPHALUS; SUBDURAL EFFUSION; ARACHNOID CYSTS; or is part of a genetic condition (e.g., ALEXANDER DISEASE; SOTOS SYNDROME).
Identifier: DOID:9003816
Synonyms: Macrocephalies; Megacephalies; Megacephaly; Megalencephalies; Megalencephaly; Megalocephalies
Parent terms: is a Malformations of Cortical Development, Group I; is a Craniofacial Abnormalities
Child terms with annotated genes: Cowden syndrome 1 (5); chromosome 17q11.2 deletion syndrome (2); chromosome 1q21.1 deletion syndrome (2); syndromic X-linked intellectual disability Turner type (2); macrocephaly-autism syndrome (2); autosomal dominant intellectual developmental disorder 63 with macrocephaly (1); polyhydramnios, megalencephaly, and symptomatic epilepsy (1); Snijders Blok-Campeau syndrome (1); X-linked VACTERL association (5); non-syndromic X-linked intellectual disability 93 (1); Macrocephaly, Dysmorphic Facies, and Psychomotor Retardation (2); Intellectual Developmental Disorder with Autism and Macrocephaly (2); COLOBOMA, OSTEOPETROSIS, MICROPHTHALMIA, MACROCEPHALY, ALBINISM, AND DEAFNESS (1); Tenorio Syndrome (1); Macrocephaly, Alopecia, Cutis Laxa, and Scoliosis (1); Megalencephaly-Capillary Malformation-Polymicrogyria Syndrome (3); MACROCEPHALY, ACQUIRED, WITH IMPAIRED INTELLECTUAL DEVELOPMENT (1); MACROCEPHALY, NEURODEVELOPMENTAL DELAY, LYMPHOID HYPERPLASIA, AND PERSISTENT FETAL HEMOGLOBIN (1); Macrocephaly with Multiple Epiphyseal Dysplasia and Distinctive Facies (1); Intellectual Developmental Disorder with Behavioral Abnormalities and Craniofacial Dysmorphism with or without Seizures (2); Kniest Like Dysplasia Lethal (1); THAUVIN-ROBINET-FAIVRE SYNDROME (1); Polydactyly-Macrocephaly Syndrome (1); Luscan-Lumish Syndrome (1); Megalencephaly-Polydactyly Syndrome (1); Hemimegalencephaly (11); SKELETAL DYSPLASIA, MILD, WITH JOINT LAXITY AND ADVANCED BONE AGE (1); SEIZURES, SCOLIOSIS, AND MACROCEPHALY SYNDROME (1); Intellectual Developmental Disorder with Macrocephaly, Seizures, and Speech Delay (2); Lui-Jee-Baron syndrome (1)
Evidence codes: ISO sequence orthology

Genes annotated directly (200):
- Frem1: ISO from ClinVar PMID:21507892
- Aloxe3: ISO from ClinVar PMID:16116617
- Fam177a: ISO from ClinVar PMID:25741868
- Ppp2r5c: ISO from ClinVar PMID:25741868
- Atad3a: ISO from ClinVar PMID:33023636
- Sox9: ISO from ClinVar PMID:25741868
- Col1a2: ISO from ClinVar PMID:11288717
- Ppfia3 (protein tyrosine phosphatase, receptor type, f polypeptide (PTPRF), interacting protein (liprin), alpha 3): ISO from ClinVar PMID:25741868
- Foxo4: ISO from ClinVar PMID:25741868
- Pik3r2: ISO from ClinVar PMID:25741868
- Bcl11b: ISO from ClinVar PMID:18199763
- Chd4 (chromodomain helicase DNA binding protein 4): ISO from ClinVar PMID:25741868
- Mtor: ISO from ClinVar PMID:23636326
- Brsk2: ISO from ClinVar PMID:30879638
- Map1b: ISO from ClinVar PMID:25741868
- Fgfr3: ISO from ClinVar PMID:10053006
- Raf1: ISO from ClinVar PMID:17603482
- Scn8a: ISO from ClinVar PMID:25741868
- Fgd1: ISO from ClinVar PMID:11093277
- Cic: ISO from ClinVar PMID:25741868
- Polg: ISO from ClinVar PMID:11431686
- Grin2b: ISO from ClinVar PMID:28492532
- Nexmif: ISO from ClinVar PMID:25741868
- Lama2: ISO from ClinVar PMID:18700894
- Xylt2: ISO from ClinVar PMID:26027496
- Med13 (mediator complex subunit 13): ISO from ClinVar PMID:25741868
- Sdha: ISO from ClinVar PMID:20484225
- Tcf4: ISO from ClinVar PMID:25741868
- Myh10: ISO from ClinVar PMID:25741868
- Scn2a: ISO from ClinVar PMID:25741868
- Mrps34: ISO from ClinVar PMID:25741868
- Mpz: ISO from ClinVar PMID:10214757
- mt-Nd4: ISO from ClinVar PMID:28027978
- Sgsh: ISO from ClinVar PMID:25741868
- Cacna1e: ISO from ClinVar PMID:17660294
- Bmp2: ISO from ClinVar PMID:25741868
- Kif1a: ISO from ClinVar PMID:25741868
- Dnah11: ISO from ClinVar PMID:25741868
- Ctsk: ISO from ClinVar PMID:24767306
- Igsf1: ISO from ClinVar PMID:25741868
- Apc: ISO from ClinVar PMID:17963004
- Syne1: ISO from ClinVar PMID:25741868
- Psmd12: ISO from ClinVar PMID:25741868
- Ophn1: ISO from ClinVar PMID:25741868
- Pdcd10: ISO from ClinVar PMID:24689081
- Tet3: ISO from ClinVar PMID:25741868
- Bmp4: ISO from ClinVar PMID:19249007
- Robo1: ISO from ClinVar PMID:25741868
- Ppp2r5d: ISO from ClinVar PMID:25741868
- Usp9x: ISO from ClinVar PMID:25741868
- Foxred1: ISO from ClinVar PMID:22200994
- Atn1: ISO from ClinVar PMID:30827498
- Atp8a2: ISO from ClinVar PMID:25741868
- Wnt5a: ISO from ClinVar PMID:25741868
- Gnb1: ISO from ClinVar PMID:25741868
- Gli3: ISO from ClinVar PMID:25606469
- Ptpn11: ISO from ClinVar PMID:15520399
- Pten: ISO from ClinVar PMID:10555148; ISO PMID:23124040
- Echs1: ISO from ClinVar PMID:25741868
- Fbn2: ISO from ClinVar PMID:28492532
- Col6a1: ISO from ClinVar PMID:25741868
- Asxl2: ISO from ClinVar PMID:27693232
- Col6a3 (collagen, type VI, alpha 3): ISO from ClinVar PMID:28492532
- Mc4r: ISO from ClinVar PMID:10199800
- Arid1b: ISO from ClinVar PMID:23929686
- Map2k2: ISO from ClinVar PMID:17366577
- Sptbn1 (spectrin beta, non-erythrocytic 1): ISO from ClinVar PMID:25741868
- Cnksr2: ISO from ClinVar PMID:25741868
- Setbp1: ISO from ClinVar PMID:25741868
- Nf1: ISO from ClinVar PMID:10712197
- Gata4: ISO from ClinVar PMID:28492532
- Trip12: ISO from ClinVar PMID:25741868
- Stxbp1: ISO from ClinVar PMID:23858467
- Ash1l: ISO from ClinVar PMID:25741868
- Cux1 (cut-like homeobox 1): ISO from ClinVar PMID:25741868
- Ywhae: ISO from ClinVar PMID:25741868
- Pik3ca: ISO from ClinVar PMID:16822308
- Galns: ISO from ClinVar PMID:15235041
- Slc6a1: ISO from ClinVar PMID:25741868
- Phf6: ISO from ClinVar PMID:25741868
- Mymk: ISO from ClinVar PMID:25741868
- Gm25313: ISO from ClinVar PMID:25741868
- Bcl11a: ISO from ClinVar PMID:25741868
- Zfp592: ISO from ClinVar PMID:25741868
- Tcf7l2: ISO from ClinVar PMID:25741868
- Grin2a: ISO from ClinVar PMID:26467025
- Prr12: ISO from ClinVar PMID:25741868
- Cltc: ISO from ClinVar PMID:25741868
- Kat6b: ISO from ClinVar PMID:25741868
- Ush2a: ISO from ClinVar PMID:10729113
- Satb2: ISO from ClinVar PMID:25533962
- Kdm5c (lysine demethylase 5C): ISO from ClinVar PMID:25741868
- Nras: ISO from ClinVar PMID:17332249
- Tpte: ISO from ClinVar PMID:26076356
- Tbl1x: ISO from ClinVar PMID:22050706
- Sh3tc2: ISO from ClinVar PMID:17576681
- Chd3: ISO from ClinVar PMID:25741868
- Tubb3: ISO from ClinVar PMID:25741868
- Flnb: ISO from ClinVar PMID:25741868
- Shank3: ISO from ClinVar PMID:25741868
- Cntnap1: ISO from ClinVar PMID:25741868
- Scamp5: ISO from ClinVar PMID:25741868
- Foxp1: ISO from ClinVar PMID:25741868
- Grcc10: ISO from ClinVar PMID:21937992
- Kmt2e: ISO from ClinVar PMID:25741868
- Ids: ISO from ClinVar PMID:10215411
- Chrnb2 (cholinergic receptor nicotinic beta 2 subunit): ISO from ClinVar PMID:28492532
- Zfp292: ISO from ClinVar PMID:25741868
- Zbtb20: ISO from ClinVar PMID:25741868
- Gjb2: ISO from ClinVar PMID:10376574
- Nfix: ISO from ClinVar PMID:25741868
- Setd1a: ISO from ClinVar PMID:25741868
- Fos: ISO from ClinVar PMID:25741868
- Prss12: ISO from ClinVar PMID:25741868
- Chd1: ISO from ClinVar PMID:25741868
- Wdr20: ISO from ClinVar PMID:25741868
- Wdfy3: ISO from ClinVar PMID:25741868
- Rspry1: ISO from ClinVar PMID:25741868
- Csf1r: ISO from ClinVar PMID:22197934
- Actb (actin, beta): ISO from ClinVar PMID:25741868
- Ddx3x: ISO from ClinVar PMID:22722829
- Gatad2b: ISO from ClinVar PMID:25741868
- Rin2: ISO from ClinVar PMID:25741868
- H3f3b: ISO from ClinVar PMID:28492532
- Puf60: ISO from ClinVar PMID:25741868
- Ppp2r1a: ISO from ClinVar PMID:25741868
- Kmt5b (lysine methyltransferase 5B): ISO from ClinVar PMID:25363768
- Chd2: ISO from ClinVar PMID:23708187
- Ccnd2: ISO from ClinVar PMID:24705253; ISO from CTD PMID:29642246
- Ep300: ISO from ClinVar PMID:25741868
- Slc26a3: ISO from ClinVar PMID:16199547
- Kdm5b: ISO from ClinVar PMID:25741868
- Camk2a: ISO from ClinVar PMID:25741868
- Fbxw11: ISO from ClinVar PMID:25741868
- Rac1: ISO from ClinVar PMID:25741868
- Cplane1: ISO from ClinVar PMID:24178751
- Kcnh1: ISO from ClinVar PMID:25741868
- Kdm6b: ISO from ClinVar PMID:25741868
- Rab5c: ISO from ClinVar PMID:25741868
- Zmynd11: ISO from ClinVar PMID:25217958
- Tnrc6b: ISO from ClinVar PMID:25741868
- H1f4: ISO from ClinVar PMID:25741868
- mt-Cytb: ISO from ClinVar PMID:28027978
- Rras2: ISO from ClinVar PMID:25741868
- Nsd1: ISO from ClinVar PMID:12464997
- Nfia: ISO from ClinVar PMID:25741868
- Man2b1: ISO from ClinVar PMID:15035660
- Uba2: ISO from ClinVar PMID:25741868
- B9d1: ISO from ClinVar PMID:17576681
- Huwe1: ISO from ClinVar PMID:25741868
- Tcirg1: ISO from ClinVar PMID:25741868
- Lrp2: ISO from ClinVar PMID:24406863
- Rint1: ISO from ClinVar PMID:25741868
- Abcc9: ISO from ClinVar PMID:22608503
- Amer1: ISO from ClinVar PMID:19079258
- Chd8: ISO from ClinVar PMID:22495309; ISO from CTD PMID:24998929
- Dnmt3a: ISO from ClinVar PMID:25741868
- Adcy5: ISO from ClinVar PMID:11310626
- Zswim6: ISO from ClinVar PMID:25741868
- Unc80: ISO from ClinVar PMID:28492532
- Clcn7: ISO from ClinVar PMID:25741868
- Ptch1: ISO from ClinVar PMID:11457640
- Prickle1: ISO from ClinVar PMID:25741868
- Kmt2d: ISO from ClinVar PMID:25741868
- Hepacam: ISO from ClinVar PMID:21419380
- Tsc2 (TSC complex subunit 2): ISO from ClinVar PMID:18792920
- Wfs1: ISO from ClinVar PMID:12955714
- Kcnt1: ISO from ClinVar PMID:28492532
- Braf: ISO from ClinVar PMID:16439621
- Nfib: ISO from ClinVar PMID:25741868
- Cacna1g (calcium channel, voltage-dependent, T type, alpha 1G subunit): ISO from ClinVar PMID:25741868
- Rps6ka3: ISO from ClinVar PMID:25741868
- Tanc2: ISO from ClinVar PMID:25741868
- Fbn1: ISO from ClinVar PMID:25741868
- Caprin1: ISO from ClinVar PMID:25741868
- Fgfr2: ISO from ClinVar PMID:10067911
- Mug5: ISO from ClinVar PMID:25741868
- Acan: ISO from ClinVar PMID:25741868
- Kif7: ISO from ClinVar PMID:16199547
- L1cam (L1 cell adhesion molecule): ISO from ClinVar PMID:25741868
- Mto1 (mitochondrial tRNA translation optimization 1): ISO from ClinVar PMID:22608499
- Ryr1: ISO from ClinVar PMID:10097181
- Taf1: ISO from ClinVar PMID:25741868
- Wac: ISO from ClinVar PMID:25741868
- Dync2i1: ISO from ClinVar PMID:25741868
- Pex6: ISO from ClinVar PMID:25741868
- Gpc4: ISO from ClinVar PMID:25741868
- Crebbp: ISO from ClinVar PMID:25741868
- Myt1l: ISO from ClinVar PMID:25741868
- Nono: ISO from ClinVar PMID:25741868
- Rhobtb2: ISO from ClinVar PMID:25741868
- Morc4: ISO from ClinVar PMID:25741868
- Ogt: ISO from ClinVar PMID:12724313
- Gnas: ISO from ClinVar PMID:24982418
- Trit1: ISO from ClinVar PMID:25741868
- Tbck (TBC1 domain containing kinase): ISO from ClinVar PMID:25741868
- Dym: ISO from ClinVar PMID:12491225
- Scn1a: ISO from ClinVar PMID:16199547
- Med12: ISO from ClinVar PMID:25741868
- Slc12a2: ISO from ClinVar PMID:25741868

Genes annotated directly: ISO from ClinVar (44):
- Adgrg1 (adhesion G protein-coupled receptor G1)
- Adnp (activity-dependent neuroprotective protein)
- Aff2 (AF4/FMR2 family, member 2)
- Agmo (alkylglycerol monooxygenase)
- Alg13 (asparagine-linked glycosylation 13)
- Arid1a (AT-rich interaction domain 1A)
- Arid2 (AT-rich interaction domain 2)
- Arx (aristaless related homeobox)
- Baz2b (bromodomain adjacent to zinc finger domain, 2B)
- Brwd3 (bromodomain and WD repeat domain containing 3)
- Champ1 (chromosome alignment maintaining phosphoprotein 1)
- Clcn4 (chloride channel, voltage-sensitive 4)
- Col1a1 (collagen, type I, alpha 1)
- Ctcf (CCCTC-binding factor)
- Cul4b (cullin 4B)
- Dscam (DS cell adhesion molecule)
- Dync1h1 (dynein cytoplasmic 1 heavy chain 1)
- Ezh2 (enhancer of zeste 2 polycomb repressive complex 2 subunit)
- Fibp (fibroblast growth factor (acidic) intracellular binding protein)
- Fmr1 (fragile X messenger ribonucleoprotein 1)
- Gdi1 (GDP dissociation inhibitor 1)
- Gldc (glycine decarboxylase)
- Gtf2i (general transcription factor II I)
- Hecw2 (HECT, C2 and WW domain containing E3 ubiquitin protein ligase 2)
- Herc2 (HECT and RLD domain containing E3 ubiquitin protein ligase 2)
- Hnmt (histamine N-methyltransferase)
- Kansl1 (KAT8 regulatory NSL complex subunit 1)
- Kat6a (K(lysine) acetyltransferase 6A)
- Kmt2a (lysine (K)-specific methyltransferase 2A)
- Lrp1b (low density lipoprotein-related protein 1B)
- Magel2 (MAGE family member L2)
- Med13l (mediator complex subunit 13-like)
- Nhs (NHS actin remodeling regulator)
- Notch1 (notch 1)
- Nrxn1 (neurexin I)
- Pcdh19 (protocadherin 19)
- Phf21a (PHD finger protein 21A)
- Ret (ret proto-oncogene)
- Setd5 (SET domain containing 5)
- Sin3a (SIN3 transcription regulator family member A)
- Slc16a1 (solute carrier family 16 (monocarboxylic acid transporters), member 1)
- Snx14 (sorting nexin 14)
- Son (Son DNA binding protein)
- Syn1 (synapsin I)

Further genes annotated to more specific terms (32):
- Erc1 (ELKS/RAB6-interacting/CAST family member 1)
- Mitf (melanogenesis associated transcription factor)
- Baz1a (bromodomain adjacent to zinc finger domain 1A)
- Rnf125 (ring finger protein 125)
- Micos13 (mitochondrial contact site and cristae organizing system subunit 13)
- Fancb (Fanconi anemia, complementation group B)
- Trio (triple functional domain (PTPRF interacting))
- Zbtb7a (zinc finger and BTB domain containing 7a)
- Max (Max protein)
- Camta1 (calmodulin binding transcription activator 1)
- Ext2 (exostosin glycosyltransferase 2)
- Strada (STE20-related kinase adaptor alpha)
- Rnf135 (ring finger protein 135)
- Pik3r1 (phosphoinositide-3-kinase regulatory subunit 1)
- Gja5 (gap junction protein, alpha 5)
- Kras (Kras proto-oncogene, GTPase)
- Zic3 (zinc finger protein of the cerebellum 3)
- Grin1 (glutamate receptor, ionotropic, NMDA1 (zeta 1))
- Pak1 (p21 (RAC1) activated kinase 1)
- Gja8 (gap junction protein, alpha 8)
- Csgalnact1 (chondroitin sulfate N-acetylgalactosaminyltransferase 1)
- Mycn (Mycn proto-oncogene, bHLH transcription factor)
- Rit1 (Ras-like without CAAX 1)
- Setd2 (SET domain containing 2)
- Sall1 (spalt like transcription factor 1)
- Spin4 (spindlin family, member 4)
- Herc1 (HECT and RLD domain containing E3 ubiquitin protein ligase family member 1)
- Hspg2 (perlecan (heparan sulfate proteoglycan 2))
- Egfr (epidermal growth factor receptor)
- Gm36566 (predicted gene, 36566)
- Rps6 (ribosomal protein S6)
- Ntng2 (netrin G2)
